Organism: Zea mays Ki3
Source: MaizeGDB_E2P2_Ki3 E2P2 pathway table (computationally predicted pathway/genome database)

Reactions in order:
1. L-phenylalanine => trans-cinnamate + ammonium (EC 4.3.1.25, 4.3.1.24)
   no enzyme is linked to this step in the database
2. H+ + trans-cinnamate + dioxygen + NADPH => H2O + NADP+ + 4-coumarate (EC 1.14.13.11)
   no enzyme is linked to this step in the database
3. H+ + 4-coumarate + NADPH + dioxygen => trans-caffeate + H2O + NADP+ (EC 1.14.14.96)
   no enzyme is linked to this step in the database
4. trans-caffeate + coenzyme A + ATP => (E)-caffeoyl-CoA + AMP + diphosphate (EC 6.2.1.12)
   enzyme: 4-coumarate--CoA ligase, encoded by Zm00029ab002780, Zm00029ab004650, Zm00029ab041990, Zm00029ab053200, Zm00029ab184510, Zm00029ab194600, Zm00029ab242200, Zm00029ab312860, Zm00029ab406010, Zm00029ab420650
5. S-adenosyl-L-methionine + (E)-caffeoyl-CoA => H+ + feruloyl-CoA + S-adenosyl-L-homocysteine (EC 2.1.1.104)
   enzyme: caffeoyl-CoA O-methyltransferase, encoded by Zm00029ab104750, Zm00029ab206380, Zm00029ab206390, Zm00029ab275520, Zm00029ab285080, Zm00029ab391620, Zm00029ab434890
6. S-adenosyl-L-methionine + trans-caffeate => H+ + ferulate + S-adenosyl-L-homocysteine (EC 2.1.1.68)
   enzyme: caffeate O-methyltransferase, encoded by Zm00029ab178530
   follows step 3
7. ferulate + ATP + coenzyme A => feruloyl-CoA + AMP + diphosphate (EC 6.2.1.34)
   no enzyme is linked to this step in the database
8. feruloyl-CoA + tyramine => H+ + N-feruloyltyramine + coenzyme A (EC 2.3.1.110)
   no enzyme is linked to this step in the database
   follows step 5
9. oleoyl-CoA + H2O => H+ + oleate + coenzyme A (EC 3.1.2.2)
   enzyme: palmitoyl-CoA hydrolase, encoded by Zm00029ab105920, Zm00029ab150650, Zm00029ab448300
10. oleate + dioxygen + a reduced [NADPH-hemoprotein reductase] => 18-hydroxyoleate + an oxidized [NADPH-hemoprotein reductase] + H2O (EC 1.14.14.80)
   no enzyme is linked to this step in the database
11. 18-hydroxyoleate + NADP+ => 18-oxo-oleate + NADPH + H+ (EC 1.1.1)
   no enzyme is linked to this step in the database
12. 18-oxo-oleate + NADP+ + H2O => α,ω-9Z-octadecenedioate + NADPH + 2 H+ (EC 1.2.1)
   no enzyme is linked to this step in the database
13. α,ω-9Z-octadecenedioate + coenzyme A + ATP => ω-carboxy-(9Z)-octadec-9-enoyl-CoA + diphosphate + AMP (EC 6.2.1.3)
   no enzyme is linked to this step in the database
14. palmitoyl-CoA + H2O => H+ + palmitate + coenzyme A (EC 3.1.2.2)
   no enzyme is linked to this step in the database
15. palmitate + dioxygen + a reduced [NADPH-hemoprotein reductase] => 16-hydroxypalmitate + an oxidized [NADPH-hemoprotein reductase] + H2O (EC 1.14.14.80)
   no enzyme is linked to this step in the database
16. 16-hydroxypalmitate + coenzyme A + ATP => 16-hydroxypalmitoyl-CoA + diphosphate + AMP (EC 6.2.1.3)
   enzyme: long-chain-fatty-acid--CoA ligase, encoded by Zm00029ab084800, Zm00029ab096430, Zm00029ab122200, Zm00029ab157740, Zm00029ab162290, Zm00029ab163640, Zm00029ab202760, Zm00029ab203580, Zm00029ab207820, Zm00029ab209040, Zm00029ab337720, Zm00029ab381100, Zm00029ab392630, Zm00029ab422220, Zm00029ab425530, Zm00029ab429600, Zm00029ab436010, Zm00029ab453190
17. docosanoyl-CoA + NADPH + dioxygen + H+ => 22-hydroxy-docosanoyl-CoA + NADP+ + H2O (EC 1.14.13)
   no enzyme is linked to this step in the database
18. 22-hydroxy-docosanoyl-CoA + NADP+ => 22-oxo-docosanoyl-CoA + NADPH + H+ (EC 1.1.1)
   no enzyme is linked to this step in the database
19. 22-oxo-docosanoyl-CoA + NADP+ + H2O => 22-carboxy-docosanoyl-CoA + NADPH + 2 H+ (EC 1.2.1)
   no enzyme is linked to this step in the database

Genes (39): Zm00029ab002780, Zm00029ab004650, Zm00029ab041990, Zm00029ab053200, Zm00029ab184510, Zm00029ab194600, Zm00029ab242200, Zm00029ab312860, Zm00029ab406010, Zm00029ab420650, Zm00029ab104750, Zm00029ab206380, Zm00029ab206390, Zm00029ab275520, Zm00029ab285080, Zm00029ab391620, Zm00029ab434890, Zm00029ab178530, Zm00029ab105920, Zm00029ab150650, Zm00029ab448300, Zm00029ab084800, Zm00029ab096430, Zm00029ab122200, Zm00029ab157740, Zm00029ab162290, Zm00029ab163640, Zm00029ab202760, Zm00029ab203580, Zm00029ab207820, Zm00029ab209040, Zm00029ab337720, Zm00029ab381100, Zm00029ab392630, Zm00029ab422220, Zm00029ab425530, Zm00029ab429600, Zm00029ab436010, Zm00029ab453190

Pathway name: suberin monomers biosynthesis

Identifier: PWY-1121
Pathway class: Metabolic Clusters; Plant Cell Structures
Linked pathways: docosanoyl-CoA -> very long chain fatty acid biosynthesis II; palmitoyl-CoA -> palmitate biosynthesis II (bacteria and plants); oleoyl-CoA -> oleate biosynthesis I (plants); L-phenylalanine -> L-phenylalanine biosynthesis II
Evidence in the reference record: experimental
References: PMID 19525321

Summary (from the reference record of this pathway):
Suberin is a polymeric plant cell wall constituent mainly found in the epidermal tissues of underground plant parts. Suberin consists of two domains, a polyaromatic and a polyaliphatic domain. The polyaromatics are predominately located within the primary cell wall, and the polyaliphatics are located between the primary cell wall and the plasmalemma. The two domains are supposed to be cross-linked. The exact qualitative and quantitative composition of suberin monomers varies in different species. The major monomers found in the potato tuber polyaliphatics are ω-hydroxyacids (mainly 18-hydroxyoleate) and α,ω-diacids (mainly octadecenedioate). The monomers of the polyaromatics are hydroxycinnamic acids and derivatives. N-feruloyltyramine is a major aromatic monomer found in suberized potato tubers. In addition to the aromatics and aliphatics components, glycerol has been reported a major suberin component in potato. The role of glycerol is proposed to interlink aliphatic monomers, and possibly also to link polyaliphatics to polyaromatics, during suberin polymer assembly. The polymerization step of aromatic monomers has been shown to involve a peroxidase reaction. Note that the biosynthesis of suberin aliphatic monomers shares the same upstream reactions with cutin biosynthesis, and the biosynthesis of aromatics shares the same upstream reactions with lignin biosynthesis. Although both suberin and cutin contain aliphatic monomers, suberin differs from cutin by the chain length of aliphatic monomers, which can range from C16 to C32. The pathway depicted here represents the biosynthesis of the major suberin monomers, namely 18-hydroxyoleate, octadecenedioate, and N-feruloyltyramine, characterized in potato, as well as very long chain aliphatic monomers found in many plants.
